7,8-dihydroneopterin triphosphate biosynthesis in Pichia inconspicua

Class: Cofactor biosynthesis. Proteins placed by automatic annotation (unreviewed entries).

Other members. Genes: CANINC_000285 (A0A4T0X6Z0)
